Agmatine biosynthesis in Xylanibacter ruminicola 23

Class: Amine and polyamine biosynthesis. Proteins placed by automatic annotation (unreviewed entries).

Sub-pathway: agmatine from L-arginine
Step 1 of 1: arginine decarboxylase (EC 4.1.1.19). Genes: speA (PRU_2625, D5EXD0)
  L-arginine + H(+) = agmatine + CO2 [RHEA:17641]
